Organism: Mus musculus (translated from human by orthology)

Regulation collected from pathway and interaction resources:
1. Foxp3 (Forkhead box protein P3) regulates transcription of [this gene product] [HTRIdb; PMID 20554955]

Target: Zdhhc23
Identifier: Q5Y5T3
Protein name: Palmitoyltransferase ZDHHC23